Pyrroloquinoline quinone biosynthesis in Paraburkholderia monticola

Class: Cofactor biosynthesis. Proteins placed by automatic annotation (unreviewed entries).

Member: pyrroloquinoline-quinone synthase (EC 1.3.3.11). Genes: pqqC (CI15_28420, A0A149PDD8)
  6-(2-amino-2-carboxyethyl)-7,8-dioxo-1,2,3,4,7,8-hexahydroquinoline-2,4-dicarboxylate + 3 O2 = pyrroloquinoline quinone + 2 H2O2 + 2 H2O + H(+) [RHEA:10692]
Member: PqqA peptide cyclase (EC 1.21.98.4). Genes: pqqE (CI15_28410, A0A149PEU3)
  [PQQ precursor protein] + S-adenosyl-L-methionine = E-Y cross-linked-[PQQ precursor protein] + 5'-deoxyadenosine + L-methionine + H(+) [RHEA:56836]
Other members. Genes: CI15_28415 (A0A149PDB9), pqqB (CI15_28425, A0A149PDD2), pqqA (CI15_28490, A0A149PDU9), CI15_00925 (A0A149Q1I0)
